Organism: Geotalea uraniireducens Rf4. Proteins placed by automatic annotation (unreviewed entries).

Sub-pathway: isocitrate from oxaloacetate
Step 1 of 2: citrate synthase (unknown stereospecificity) (EC 2.3.3.16); citrate (Si)-synthase (EC 2.3.3.1); 2-methylcitrate synthase (EC 2.3.3.5). Genes: Gura_0072 (A5GDQ5)
  oxaloacetate + acetyl-CoA + H2O = citrate + CoA + H(+) [RHEA:16845]
  propanoyl-CoA + oxaloacetate + H2O = (2S,3S)-2-methylcitrate + CoA + H(+) [RHEA:23780]
Step 2 of 2: aconitate hydratase (EC 4.2.1.3); 2-methylisocitrate dehydratase (EC 4.2.1.99). Genes: Gura_1939 (A5GFC4)
  citrate = D-threo-isocitrate [RHEA:10336]
  (2S,3R)-3-hydroxybutane-1,2,3-tricarboxylate = 2-methyl-cis-aconitate + H2O [RHEA:17941]

Sub-pathway: succinate from succinyl-CoA (ligase route)
Step 1 of 1: succinate--CoA ligase (ADP-forming) (EC 6.2.1.5); succinate--CoA ligase (GDP-forming) (EC 6.2.1.4). Genes: sucD (Gura_0156, A5G772), sucC (Gura_0155, A5G773), sucC (Gura_3998, A5G8M4), sucD (Gura_3999, A5G8M5), sucD (Gura_4348, A5G9M3), sucC (Gura_4349, A5G9M4)
  succinate + ATP + CoA = succinyl-CoA + ADP + phosphate [RHEA:17661]
  GTP + succinate + CoA = succinyl-CoA + GDP + phosphate [RHEA:22120]

Not placed at a step:
Other members. Genes: Gura_1576 (A5GEB7)

Pathway: tricarboxylic acid cycle (carbohydrate metabolism) in Geotalea uraniireducens Rf4.
